Pathway: DNA replication - Geobacter anodireducens
KEGG pathway gao03030
Organism: Geobacter anodireducens (Prokaryotes > Bacteria > Thermodesulfobacteriota > Geobacter)
The steps and any description are KEGG's general ones. This genome's genes are matched to them by orthology.
Only part of this genome's gene assignments is listed here.
Class: Genetic Information Processing > Replication and repair

A complex network of interacting proteins and enzymes is required for DNA replication. Generally, DNA replication follows a multistep enzymatic pathway. At the DNA replication fork, a DNA helicase (DnaB or MCM complex) precedes the DNA synthetic machinery and unwinds the duplex parental DNA in cooperation with the SSB or RPA. On the leading strand, replication occurs continuously in a 5 to 3 direction, whereas on the lagging strand, DNA replication occurs discontinuously by synthesis and joining of short Okazaki fragments. In prokaryotes, the leading strand replication apparatus consists of a DNA polymerase (pol III core), a sliding clamp (beta), and a clamp loader (gamma delta complex). The DNA primase (DnaG) is needed to form RNA primers. Normally, during replication of the lagging-strand DNA template, an RNA primer is removed either by an RNase H or by the 5 to 3 exonuclease activity of DNA pol I, and the DNA ligase joins the Okazaki fragments. In eukaryotes, three DNA polymerases (alpha, delta, and epsilon) have been identified. DNA primase forms a permanent complex with DNA polymerase alpha. PCNA and RFC function as a clamp and a clamp loader. FEN 1 and RNase H1 remove the RNA from the Okazaki fragments and DNA ligase I joins the DNA.

Genes:
* A2G06_11785: replicative DNA helicase [K02314; EC 5.6.2.3]
* A2G06_14535: DNA primase [K02316; EC 2.7.7.101]
* A2G06_16975: hypothetical protein [K02316; EC 2.7.7.101]
* A2G06_00010: DNA polymerase III subunit beta [K02338; EC 2.7.7.7]
* A2G06_06280: DNA polymerase III subunit delta [K02340; EC 2.7.7.7]
* A2G06_06170: AAA family ATPase [K02341; EC 2.7.7.7]
* A2G06_10080: DNA polymerase III subunit epsilon [K02342; EC 2.7.7.7]
* A2G06_16480: DNA polymerase III subunit epsilon [K02342; EC 2.7.7.7]
* A2G06_06525: ribonuclease HI [K03469; EC 3.1.26.4]
* A2G06_03370: ribonuclease HII [K03470; EC 3.1.26.4]
